Phospholipid metabolism in Achromobacter anxifer

Class: Lipid metabolism. Proteins placed by automatic annotation (unreviewed entries).

Member: acyl phosphate:glycerol-3-phosphate acyltransferase (EC 2.3.1.275). Genes: plsY (LMG26858_00645, A0A6S7C3S1)
  an acyl phosphate + sn-glycerol 3-phosphate = a 1-acyl-sn-glycero-3-phosphate + phosphate [RHEA:34075]
Member: phosphate acyltransferase (EC 2.3.1.274). Genes: plsX (LMG26858_04593, A0A6S7EEP2)
  a fatty acyl-[ACP] + phosphate = an acyl phosphate + holo-[ACP] [RHEA:42292]
